Acetyl-CoA biosynthesis in Gracilibacillus salitolerans

Class: Metabolic intermediate biosynthesis. Proteins placed by automatic annotation (unreviewed entries).

Sub-pathway: acetyl-CoA from acetate
Step 1 of 2: acetate kinase (EC 2.7.2.1). Genes: ackA (GI584_15230, A0A5Q2TK60)
  acetate + ATP = acetyl phosphate + ADP [RHEA:11352]
